# Nutrient uptake > metal homeostasis > copper > regulation > copper homeostasis regulator (SPL7)

Organism: Lupinus albus
Source: MapMan bin assignment (PLAZA 5.0)

Genes assigned to this bin (2):
- Lalb_Chr18g0055831
- Lalb_Chr20g0118231

Identifier: 25.4.3.1.1
Parent bin: Nutrient uptake > metal homeostasis > copper > regulation
